L-alanine degradation via transaminase pathway in Parambassis ranga

Class: Amino-acid degradation. Proteins placed by automatic annotation (unreviewed entries).

Sub-pathway: pyruvate from L-alanine
Step 1 of 1: alanine transaminase (EC 2.6.1.2). Genes: LOC114435090 (A0A6P7I3K1), LOC114449294 (A0A6P7K091), gpt (A0A6P7K1F3), si:ch211-217a12.1 (A0A6P7KIF0)
  L-alanine + 2-oxoglutarate = pyruvate + L-glutamate [RHEA:19453]
